Protein biosynthesis > translation initiation > Pre-Initiation Complex (PIC) module > eIF2 Met-tRNA binding factor activity > eIF2-GDP recycling complex (eIF2B) > component eIF2B-alpha
Schrenkiella parvula, MapMan bin assignment (PLAZA 5.0)

Identifier: 17.4.1.2.3.1
Parent bin: Protein biosynthesis > translation initiation > Pre-Initiation Complex (PIC) module > eIF2 Met-tRNA binding factor activity > eIF2-GDP recycling complex (eIF2B)

Genes assigned to this bin (2):
- Sp5g27430
- Sp1g40370
